C2orf88
Organism: Homo sapiens
Evidence: text mining, prediction, high-throughput screens or automatic expansion of pathway diagrams; not curated as such by hand
Identifier: Q9BSF0
Protein name: A-kinase anchoring protein 19

Text-mined or predicted regulation:
- Transcription factors without a cited paper, each regulates transcription of C2orf88: CEBPA, CTCF, E2F1, E2F4, FOXA1, GATA2, GATA3, SOX2, STAT1, TAL1, TFAP2C, VDR [PAZAR, DoRothEA confidence D]; GFI1B, MEIS2, TERF2, ZNF24 [ReMap, DoRothEA confidence D]; HNF4A [HOCOMOCO, JASPAR, PAZAR, DoRothEA confidence C]; MITF [ARACNe-GTEx, PAZAR, DoRothEA confidence D]